Organism: Rhizobium lentis. Proteins placed by automatic annotation (unreviewed entries).

Sub-pathway: AMP from IMP
Step 1 of 2: adenylosuccinate synthase (EC 6.3.4.4). Genes: purA (GGI59_001107, A0A7W8UK87), purA (GGI59_003723, A0A7W8XFS0)
  IMP + L-aspartate + GTP = N(6)-(1,2-dicarboxyethyl)-AMP + GDP + phosphate + 2 H(+) [RHEA:15753]
Step 2 of 2: adenylosuccinate lyase (EC 4.3.2.2). Genes: GGI59_000047 (A0A7W8UKB5)
  N(6)-(1,2-dicarboxyethyl)-AMP = fumarate + AMP [RHEA:16853]
  (2S)-2-[5-amino-1-(5-phospho-beta-D-ribosyl)imidazole-4-carboxamido]succinate = 5-amino-1-(5-phospho-beta-D-ribosyl)imidazole-4-carboxamide + fumarate [RHEA:23920]

Pathway: AMP biosynthesis via de novo pathway (purine metabolism) in Rhizobium lentis.
